Organism: Pseudorhizobium banfieldiae. Proteins placed by automatic annotation (unreviewed entries).

Member: molybdopterin synthase (EC 2.8.1.12). Genes: moaE (NT26_1154, L0NCP1)
  2 [molybdopterin-synthase sulfur-carrier protein]-C-terminal-Gly-aminoethanethioate + cyclic pyranopterin phosphate + H2O = molybdopterin + 2 [molybdopterin-synthase sulfur-carrier protein]-C-terminal Gly-Gly + 2 H(+) [RHEA:26333]
Member: molybdopterin molybdotransferase (EC 2.10.1.1). Genes: NT26_1768 (L0NGR3), moeA1 (NT26_p10032, L0NNJ4), moeA1 (Q2TV04)
  adenylyl-molybdopterin + molybdate = Mo-molybdopterin + AMP + H(+) [RHEA:35047]
Member: GTP 3',8-cyclase (EC 4.1.99.22). Genes: moaA (NT26_1918, L0NH86)
  GTP + AH2 + S-adenosyl-L-methionine = (8S)-3',8-cyclo-7,8-dihydroguanosine 5'-triphosphate + 5'-deoxyadenosine + L-methionine + A + H(+) [RHEA:49576]
Member: cyclic pyranopterin monophosphate synthase (EC 4.6.1.17). Genes: moaC (NT26_1769, L0NEE8)
  (8S)-3',8-cyclo-7,8-dihydroguanosine 5'-triphosphate = cyclic pyranopterin phosphate + diphosphate [RHEA:49580]
Other members. Genes: moaB (NT26_0448, L0NCZ3)

Pathway: molybdopterin biosynthesis (cofactor biosynthesis) in Pseudorhizobium banfieldiae.
